Lipoprotein biosynthesis (N-acyl transfer) in Petrotoga sibirica

Class: Protein modification. Proteins placed by automatic annotation (unreviewed entries).

Member: apolipoprotein N-acyltransferase (EC 2.3.1.269). Genes: lnt (C8D74_12019, A0A4R8EEH7)
  N-terminal S-1,2-diacyl-sn-glyceryl-L-cysteinyl-[lipoprotein] + a glycerophospholipid = N-acyl-S-1,2-diacyl-sn-glyceryl-L-cysteinyl-[lipoprotein] + a 2-acyl-sn-glycero-3-phospholipid + H(+) [RHEA:48228]
